# Glycine, serine and threonine metabolism - Alicyclobacillus acidocaldarius subsp. acidocaldarius DSM 446
KEGG pathway aac00260
Organism: Alicyclobacillus acidocaldarius subsp. acidocaldarius DSM 446 (Prokaryotes > Bacteria > Bacilli > Alicyclobacillus)
Derived from the reference map by orthology, which does not show that the pathway is active here.
Class: Metabolism > Amino acid metabolism

Threonine biosynthesis, aspartate => homoserine => threonine (module M00018, complete in this genome)
Step 1: L-Aspartate => 4-Phospho-L-aspartate. ATP + L-Aspartate <=> ADP + 4-Phospho-L-aspartate (R00480, EC 2.7.2.4). Catalysed by aspartate kinase: Aaci_1230, Aaci_1449.
Step 2: 4-Phospho-L-aspartate => L-Aspartate 4-semialdehyde. L-Aspartate 4-semialdehyde + Orthophosphate + NADP+ <=> 4-Phospho-L-aspartate + NADPH + H+ (R02291, EC 1.2.1.11). Catalysed by aspartate-semialdehyde dehydrogenase: Aaci_1448.
Step 3: L-Aspartate 4-semialdehyde <=> L-Homoserine. L-Homoserine + NAD+ <=> L-Aspartate 4-semialdehyde + NADH + H+ (R01773, EC 1.1.1.3). Catalysed by homoserine dehydrogenase: Aaci_0299, Aaci_2233. Alternatively: L-Homoserine + NADP+ <=> L-Aspartate 4-semialdehyde + NADPH + H+ (R01775, EC 1.1.1.3). Catalysed by homoserine dehydrogenase: Aaci_0299, Aaci_2233.
Step 4: L-Homoserine => O-Phospho-L-homoserine. ATP + L-Homoserine <=> ADP + O-Phospho-L-homoserine (R01771, EC 2.7.1.39). Catalysed by homoserine kinase: Aaci_1023.
Step 5: O-Phospho-L-homoserine => L-Threonine. O-Phospho-L-homoserine + H2O <=> L-Threonine + Orthophosphate (R01466, EC 4.2.3.1). Catalysed by threonine synthase: Aaci_1022.

Glycine cleavage system (module M00621, complete in this genome)
Step 1: Glycine + Lipoylprotein <=> [Protein]-S8-aminomethyldihydrolipoyllysine + CO2 (R03425, EC 1.4.4.2). Catalysed by glycine cleavage system P protein (glycine dehydrogenase) subunit 1: Aaci_1799; glycine cleavage system P protein (glycine dehydrogenase) subunit 2: Aaci_1798.
Step 2: [Protein]-S8-aminomethyldihydrolipoyllysine + Tetrahydrofolate <=> Dihydrolipoylprotein + 5,10-Methylenetetrahydrofolate + Ammonia (R04125, EC 2.1.2.10). Catalysed by glycine cleavage system T protein (aminomethyltransferase): Aaci_1800.
Step 3: Dihydrolipoylprotein => Lipoylprotein. Dihydrolipoylprotein + NAD+ <=> Lipoylprotein + NADH + H+ (R03815, EC 1.8.1.4). Catalysed by dihydrolipoyl dehydrogenase: Aaci_0454.
Step 4: From the substrate of step 2: Glycine + Tetrahydrofolate => Ammonia + 5,10-Methylenetetrahydrofolate. Glycine + Tetrahydrofolate + NAD+ <=> 5,10-Methylenetetrahydrofolate + Ammonia + CO2 + NADH + H+ (R01221, EC 1.4.1.27). Catalysed by glycine cleavage system P protein (glycine dehydrogenase) subunit 1: Aaci_1799; glycine cleavage system P protein (glycine dehydrogenase) subunit 2: Aaci_1798; dihydrolipoyl dehydrogenase: Aaci_0454; glycine cleavage system T protein (aminomethyltransferase): Aaci_1800; glycine cleavage system H protein: Aaci_1698.

Serine biosynthesis, glycerate-3P => serine (module M00020, partly present)
Step 1: 3-Phospho-D-glycerate <=> 3-Phosphonooxypyruvate. 3-Phospho-D-glycerate + NAD+ <=> 3-Phosphonooxypyruvate + NADH + H+ (R01513, EC 1.1.1.95). Catalysed by D-3-phosphoglycerate dehydrogenase / 2-oxoglutarate reductase: Aaci_1231.
Step 2: 3-Phosphonooxypyruvate <=> O-Phospho-L-serine. O-Phospho-L-serine + 2-Oxoglutarate <=> 3-Phosphonooxypyruvate + L-Glutamate (R04173, EC 2.6.1.52). Catalysed by phosphoserine aminotransferase: Aaci_1232.
Step 3: O-Phospho-L-serine => L-Serine. Reaction R00582. No gene is listed for this step.

Further reactions
  Glycine <=> L-Serine. 5,10-Methylenetetrahydrofolate + Glycine + H2O <=> Tetrahydrofolate + L-Serine (R00945, EC 2.1.2.1). Catalysed by glycine hydroxymethyltransferase: Aaci_2768.
  L-Serine => Pyruvate. L-Serine <=> Pyruvate + Ammonia (R00220, EC 4.3.1.19). Catalysed by threonine dehydratase: Aaci_0801.
  L-Threonine => 2-Oxobutanoate. L-Threonine <=> 2-Oxobutanoate + Ammonia (R00996, EC 4.3.1.19). Catalysed by threonine dehydratase: Aaci_0801.
  L-Serine => Phosphatidylserine. CDP-diacylglycerol + L-Serine <=> CMP + Phosphatidylserine (R01800, EC 2.7.8.8). Catalysed by CDP-diacylglycerol---serine O-phosphatidyltransferase: Aaci_2737.
  L-Serine => L-Tryptophan. L-Serine + Indoleglycerol phosphate <=> L-Tryptophan + D-Glyceraldehyde 3-phosphate + H2O (R02722, EC 4.2.1.20). Catalysed by tryptophan synthase alpha chain: Aaci_1667; tryptophan synthase beta chain: Aaci_1668.
  D-Glycerate <=> Hydroxypyruvate. D-Glycerate + NAD+ <=> Hydroxypyruvate + NADH + H+ (R01388, EC 1.1.1.81). Catalysed by glyoxylate/hydroxypyruvate/2-ketogluconate reductase: Aaci_2150.
  D-Glycerate <=> Hydroxypyruvate. D-Glycerate + NADP+ <=> Hydroxypyruvate + NADPH + H+ (R01392, EC 1.1.1.79, 1.1.1.81). Catalysed by glyoxylate/hydroxypyruvate/2-ketogluconate reductase: Aaci_2150.
  D-Glycerate => 2-Phospho-D-glycerate. D-Glycerate + ATP <=> 2-Phospho-D-glycerate + ADP (R08572, EC 2.7.1.165). Catalysed by glycerate 2-kinase: Aaci_2292.
  2-Phospho-D-glycerate <=> 3-Phospho-D-glycerate (R01518, EC 5.4.2.12). Catalysed by 2,3-bisphosphoglycerate-independent phosphoglycerate mutase: Aaci_0743.

Modules complete in this genome
  Threonine biosynthesis, aspartate => homoserine => threonine (M00018)
  Glycine cleavage system (M00621)
